A KEGG organism pathway
Organism: Chenopodium quinoa (quinoa) (Eukaryotes > Plants > Eudicots > Goosefoot family)
Derived from the reference map by orthology, which does not show that the pathway is active here.
Only part of this genome's gene assignments is listed here.

Reactions:
- Cadaverine => 5-Aminopentanal. Cadaverine + H2O + Oxygen <=> 5-Aminopentanal + Ammonia + Hydrogen peroxide (R06740, EC 1.4.3.21). Catalysed by primary-amine oxidase: 110684851, 110692771, 110699680, 110709299, 110712357, 110713448, 110732717.
- L-Phenylalanine <=> Phenylpyruvate. L-Phenylalanine + 2-Oxoglutarate <=> Phenylpyruvate + L-Glutamate (R00694, EC 2.6.1.1, 2.6.1.5, 2.6.1.9). Catalysed by aspartate aminotransferase, chloroplastic: 110705751, 110733645; tyrosine aminotransferase: 110683880, 110686958, 110700147, 110700148, 110732609; histidinol-phosphate aminotransferase: 110714170, 110725264; aspartate aminotransferase, cytoplasmic: 110691006, 110702107, 110705616, 110707768; aspartate aminotransferase, mitochondrial: 110699711, 110719128; bifunctional aspartate aminotransferase and glutamate/aspartate-prephenate aminotransferase: 110701458, 110736023.
- N-Methylputrescine => 1-Methylpyrrolinium. N-Methylputrescine + Oxygen + H+ <=> 1-Methylpyrrolinium + Hydrogen peroxide + Ammonia (R04027, EC 1.4.3.21). Catalysed by primary-amine oxidase: 110684851, 110692771, 110699680, 110709299, 110712357, 110713448, 110732717.

Name of this pathway: Tropane, piperidine and pyridine alkaloid biosynthesis - Chenopodium quinoa (quinoa)
KEGG pathway cqi00960
Class: Metabolism > Biosynthesis of other secondary metabolites
